Glycolysis in Lentilactobacillus farraginis DSM 18382 = JCM 14108

Class: Carbohydrate degradation. Proteins placed by automatic annotation (unreviewed entries).

Sub-pathway: D-glyceraldehyde 3-phosphate and glycerone phosphate from D-glucose
Step 2 of 4: glucose-6-phosphate isomerase (EC 5.3.1.9). Genes: pgi (FD41_GL001479, A0A0R1V8D9)
  alpha-D-glucose 6-phosphate = beta-D-fructose 6-phosphate [RHEA:11816]

Sub-pathway: D-glyceraldehyde 3-phosphate from glycerone phosphate
Step 1 of 1: triose-phosphate isomerase (EC 5.3.1.1). Genes: tpiA (FD41_GL000324, A0A0R1VQ28)
  D-glyceraldehyde 3-phosphate = dihydroxyacetone phosphate [RHEA:18585]

Sub-pathway: pyruvate from D-glyceraldehyde 3-phosphate
Step 2 of 5: phosphoglycerate kinase (EC 2.7.2.3). Genes: pgk (FD41_GL000326, A0A0R1VPT3)
  (2R)-3-phosphoglycerate + ATP = (2R)-3-phospho-glyceroyl phosphate + ADP [RHEA:14801]
Step 3 of 5: phosphoglycerate mutase (2,3-diphosphoglycerate-dependent) (EC 5.4.2.11); phosphoglycerate mutase (2,3-diphosphoglycerate-independent) (EC 5.4.2.12). Genes: gpmA (FD41_GL002154, X0PB96), gpmA (FD41_GL001387, A0A0R1W7B2)
  (2R)-2-phosphoglycerate = (2R)-3-phosphoglycerate [RHEA:15901]
Step 4 of 5: phosphopyruvate hydratase (EC 4.2.1.11). Genes: eno (FD41_GL000323, X0PB51)
  (2R)-2-phosphoglycerate = phosphoenolpyruvate + H2O [RHEA:10164]
Step 5 of 5: pyruvate kinase (EC 2.7.1.40). Genes: FD41_GL001218 (A0A0R1W1X9)
  pyruvate + ATP = phosphoenolpyruvate + ADP + H(+) [RHEA:18157]
